Transport, Outer Membrane Porin in Paenibacillus popilliae ATCC 14706
Subsystem of EMBL GEMs Paenibacillus popilliae ATCC 14706, a genome-scale metabolic model of Paenibacillus popilliae ATCC 14706. It holds 52 reactions and 2 genes.
The model file names no subsystems; reactions are grouped by the subsystem or pathway that their identifiers have in BiGG, VMH, KEGG or MetaCyc, so a group may be only a fragment of its pathway.

- D-Glycerate 2-phosphate [extracellular space] <=> D-Glycerate 2-phosphate [periplasm]. D Glycerate 2 phosphate transport via diffusion extracellular to periplasm, no gene assigned.
- 3-Phospho-D-glycerate [extracellular space] <=> 3-Phospho-D-glycerate [periplasm]. 3 Phospho D glycerate transport via diffusion extracellular to periplasm, no gene assigned.
- L-alanine-D-glutamate-meso-2,6-diaminoheptanedioate-D-alanine [extracellular space] <=> L-alanine-D-glutamate-meso-2,6-diaminoheptanedioate-D-alanine [periplasm]. LalaDgluMdapDala (pentapeptide) transport via diffusion (extracellular to periplasm), no gene assigned.
- Acetate [extracellular space] <=> Acetate [periplasm]. Acetate transport via diffusion (extracellular to periplasm), encoded by WP_006284869.1.
- Adenine [extracellular space] <=> Adenine [periplasm]. Adenine transport via diffusion (extracellular to periplasm), no gene assigned.
- N-Acetyl-D-glucosamine(anhydrous)N-Acetylmuramic acid [extracellular space] <=> N-Acetyl-D-glucosamine(anhydrous)N-Acetylmuramic acid [periplasm]. GlcNAc-anhMurNAc transport via diffusion (extracellular to periplasm), no gene assigned.
- L-Arabinose [extracellular space] <=> L-Arabinose [periplasm]. L-arabinose transport via diffusion (extracellular to periplasm), no gene assigned.
- Butyrate (n-C4:0) [extracellular space] <=> Butyrate (n-C4:0) [periplasm]. Butyrate transport via diffusion (extracellular to periplasm), encoded by WP_006284869.1.
- Calcium [extracellular space] <=> Calcium [periplasm]. Calcium (Ca+2) transport via diffusion (extracellular to periplasm) (EC 3.6.3.8), encoded by WP_006284869.1.
- Cadmium [extracellular space] <=> Cadmium [periplasm]. Cadmium (Cd+2) transport via diffusion (extracellular to periplasm), encoded by WP_006284869.1.
- Chloride [extracellular space] <=> Chloride [periplasm]. Chloride (Cl-1) transport via diffusion (extracellular to periplasm), encoded by WP_006284869.1.
- CO2 [extracellular space] <=> CO2 [periplasm]. CO2 transport via diffusion (extracellular to periplasm), encoded by WP_006284869.1.
- Co2+ [extracellular space] <=> Co2+ [periplasm]. Cobalt (Co+2) transport via diffusion (extracellular to periplasm), encoded by WP_006284869.1.
- Cu2+ [extracellular space] <=> Cu2+ [periplasm]. Copper (Cu+2) transport via diffusion (extracellular to periplasm), encoded by WP_006284869.1.
- L-Cysteine [extracellular space] <=> L-Cysteine [periplasm]. L-cysteine transport via diffusion (extracellular to periplasm), no gene assigned.
- D-Alanine [extracellular space] <=> D-Alanine [periplasm]. D-Alanine transport via diffusion (extracellular to periplasm), no gene assigned.
- D Arabinose [extracellular space] <=> D Arabinose [periplasm]. D-arabinose transport via diffusion (extracellular to periplasm), encoded by WP_042230082.1.
- Ethanol [extracellular space] <=> Ethanol [periplasm]. Ethanol transport via diffusion (extracellular to periplasm), encoded by WP_006284869.1.
- Fe2+ [extracellular space] <=> Fe2+ [periplasm]. Iron (II) transport via diffusion (extracellular to periplasm), encoded by WP_006284869.1.
- Fe3+ [extracellular space] <=> Fe3+ [periplasm]. Iron (III) transport via diffusion (extracellular to periplasm), encoded by WP_006284869.1.
- Formate [extracellular space] <=> Formate [periplasm]. Formate transport via diffusion (extracellular to periplasm), encoded by WP_006284869.1.
- D-Glucuronate [extracellular space] <=> D-Glucuronate [periplasm]. D-glucuronat transport via diffusion (extracellular to periplasm), encoded by WP_006284869.1.
- Glycerol [extracellular space] <=> Glycerol [periplasm]. Glycerol transport via diffusion (extracellular to periplasm), encoded by WP_006284869.1.
- H2O [extracellular space] <=> H2O [periplasm]. H2O transport via diffusion (extracellular to periplasm), encoded by WP_006284869.1 (can also be spontaneous).
- H2 [extracellular space] <=> H2 [periplasm]. Hydrogen transport via diffusion (extracellular to periplasm), encoded by WP_006284869.1.
- Hg2+ [extracellular space] <=> Hg2+ [periplasm]. Mercury (Hg+2) transport via diffusion (extracellular to periplasm), no gene assigned.
- H+ [extracellular space] <=> H+ [periplasm]. Proton transport via diffusion (extracellular to periplasm), encoded by WP_006284869.1.
- Hypoxanthine [extracellular space] <=> Hypoxanthine [periplasm]. Hypoxanthine transport via diffusion (extracellular to periplasm), encoded by WP_006284869.1.
- L-Isoleucine [extracellular space] <=> L-Isoleucine [periplasm]. L-isoleucine transport via diffusion (extracellular to periplasm), encoded by WP_006284869.1.
- L-alanine-L-glutamate [extracellular space] <=> L-alanine-L-glutamate [periplasm]. L-alanyl-L-glutamate transport via diffusion (extracellular to periplasm), no gene assigned.
- L-Leucine [extracellular space] <=> L-Leucine [periplasm]. L-leucine transport via diffusion (extracellular to periplasm), encoded by WP_006284869.1.
- L-Lysine [extracellular space] <=> L-Lysine [periplasm]. L-lysine transport via diffusion (extracellular to periplasm), encoded by WP_006284869.1.
- Methanol [extracellular space] <=> Methanol [periplasm]. Methanol transport via diffusion (extracellular to periplasm), encoded by WP_006284869.1.
- Magnesium [extracellular space] <=> Magnesium [periplasm]. Magnesium (Mg+2) transport via diffusion (extracellular to periplasm), encoded by WP_006284869.1.
- Mn2+ [extracellular space] <=> Mn2+ [periplasm]. Manganese (Mn+2) transport via diffusion (extracellular to periplasm), encoded by WP_006284869.1.
- Sodium [extracellular space] <=> Sodium [periplasm]. Sodium transport via diffusion (extracellular to periplasm), encoded by WP_006284869.1.
- Ammonium [extracellular space] <=> Ammonium [periplasm]. Ammonia transport via diffusion (extracellular to periplasm), encoded by WP_006284869.1 (can also be spontaneous).
- Nickel [extracellular space] <=> Nickel [periplasm]. Nickel transport via diffusion (extracellular to periplasm), encoded by WP_006284869.1.
- Nitrite [extracellular space] <=> Nitrite [periplasm]. Nitrite transport via diffusion (extracellular to periplasm), encoded by WP_006284869.1.
- Nitrate [extracellular space] <=> Nitrate [periplasm]. Nitrate transport via diffusion (extracellular to periplasm), encoded by WP_006284869.1.
- Phosphoenolpyruvate [extracellular space] <=> Phosphoenolpyruvate [periplasm]. Phosphoenolpyruvate transport via diffusion extracellular to periplasm, no gene assigned.
- Phosphate [extracellular space] <=> Phosphate [periplasm]. Phosphate transport via diffusion (extracellular to periplasm), encoded by WP_006284869.1.
- Propionate (n-C3:0) [extracellular space] <=> Propionate (n-C3:0) [periplasm]. Propionate transport via diffusion, encoded by WP_006284869.1.
- Phenylpropanoate [extracellular space] <=> Phenylpropanoate [periplasm]. 3-phenylpropionate transport via diffusion (extracellular to periplasm), no gene assigned.
- Putrescine [extracellular space] <=> Putrescine [periplasm]. Putrescine transport via diffusion (extracellular to periplasm), no gene assigned.
- Pyruvate [extracellular space] <=> Pyruvate [periplasm]. Pyruvate transport via diffusion (extracellular to periplasm), encoded by WP_006284869.1.
- L-Serine [extracellular space] <=> L-Serine [periplasm]. L-serine transport via diffusion (extracellular to periplasm), no gene assigned.
- Sulfate [extracellular space] <=> Sulfate [periplasm]. Sulfate transport via diffusion (extracellular to periplasm), encoded by WP_006284869.1.
- L-Threonine [extracellular space] <=> L-Threonine [periplasm]. L-threonine transport via diffusion (extracellular to periplasm), no gene assigned.
- Uracil [extracellular space] <=> Uracil [periplasm]. Uracil transport via diffusion (extracellular to periplasm), no gene assigned.
- L-Valine [extracellular space] <=> L-Valine [periplasm]. L-valine transport via diffusion (extracellular to periplasm), encoded by WP_006284869.1.
- Zinc [extracellular space] <=> Zinc [periplasm]. Zinc (Zn+2) transport via diffusion (extracellular to periplasm), encoded by WP_006284869.1.

Genes: WP_006284869.1, WP_042230082.1